Chorismate biosynthesis

Organism: Oryza meyeriana var. granulata
Source: Plant Reactome R-OGR-1119430; GO: chorismate biosynthetic process (GO:0009423)

Inferred computationally, by protein orthology, from the curated rice pathway; names of forms and residue numbers follow that pathway's proteins.

Part of: Amino acid biosynthesis

Steps in order:

Step 1. 2-dehydro-3-deoxyphosphoheptonate aldolase
D-erythrose-4-phosphate + H2O + PEP => 3-deoxy-D-arabino-heptulosonate-7-phosphate + Pi
Takes place in: plastid stroma
Catalyst: Homologues of phospho-2-dehydro-3-deoxyheptonate aldolase (LOC_OS03G27230.1), 3-deoxy-7-phosphoheptulonate synthase activity (EC 2.5.1.54)
Where:
  PEP = phosphonatoenolpyruvate
  3-deoxy-D-arabino-heptulosonate-7-phosphate = 7-phospho-2-dehydro-3-deoxy-D-arabino-heptonic acid
  Homologues of phospho-2-dehydro-3-deoxyheptonate aldolase (LOC_OS03G27230.1) = any of GrLcomp87930_c0_seq1, GrLcomp58146_c0_seq1, GrLcomp99155_c1_seq1, GrLcomp95877_c0_seq1
Next: step 2

Step 2. 3-dehydroquinate synthase
3-deoxy-D-arabino-heptulosonate-7-phosphate => 3DHQ + Pi
Takes place in: plastid stroma
Catalyst: Homologues of 3-dehydroquinate synthase (LOC_OS09G36800.1), 3-dehydroquinate synthase activity (EC 4.2.3.4)
Where:
  3DHQ = 3-dehydroquinate
  Homologues of 3-dehydroquinate synthase (LOC_OS09G36800.1) = any of GrLcomp94255_c0_seq1, GrLcomp102014_c0_seq1
Next: step 3

Step 3. 3-dehydroquinate dehydratase
3DHQ => 3-dehydro-shikimate + H2O
Takes place in: plastid stroma
Catalyst: Homologues of bifunctional 3-dehydroquinate dehydratase/shikimate dehydrogenase,chloroplast precursor (LOC_OS01G27750.1), 3-dehydroquinate dehydratase activity (EC 4.2.1.10)
Where:
  3-dehydro-shikimate = 3-dehydroshikimic acid
  Homologues of bifunctional 3-dehydroquinate dehydratase/shikimate dehydrogenase,chloroplast precursor (LOC_OS01G27750.1) = any of GrLcomp90824_c0_seq2, GrLcomp58582_c0_seq3, GrLcomp58582_c0_seq2, GrLcomp58582_c0_seq1, GrLcomp90824_c0_seq3, GrLcomp90824_c0_seq1
Next: step 4

Step 4. Shikimate 5-dehydrogenase
3-dehydro-shikimate + NADPH => SKM + NADP+
Takes place in: plastid stroma
Catalyst: Homologues of bifunctional 3-dehydroquinate dehydratase/shikimate dehydrogenase,chloroplast precursor (LOC_OS01G27750.1), shikimate 3-dehydrogenase (NADP+) activity (EC 1.1.1.25)
Where:
  SKM = shikimic acid
Next: step 5

Step 5. shikimate-kinase
SKM + ATP => SKMP + ADP
Takes place in: plastid stroma
Catalyst: Shikimate kinase, shikimate kinase activity (EC 2.7.1.71)
Where:
  SKMP = 3-phosphoshikimic acid
  Shikimate kinase = any of Homologues of shikimate kinase (LOC_OS04G54800.1), Homologues of expressed protein//shikimate kinase (LOC_OS02G46220.1), Homologues of shikimate kinase (LOC_OS01G01302.1), Homologues of CS domain containing protein (LOC_OS10G42700.1)
  Homologues of shikimate kinase (LOC_OS04G54800.1) = any of GrLcomp60525_c0_seq1, GrLcomp61318_c0_seq1, GrLcomp61318_c0_seq2, GrLcomp60525_c0_seq2, GrLcomp101461_c0_seq1, GrLcomp60525_c0_seq4, GrLcomp102475_c1_seq7, GrLcomp101461_c0_seq5, GrLcomp102475_c1_seq8, GrLcomp60525_c0_seq3, GrLcomp102475_c1_seq9
  Homologues of expressed protein//shikimate kinase (LOC_OS02G46220.1) = any of GrLcomp89863_c0_seq2, GrLcomp101699_c0_seq3, GrLcomp101699_c0_seq5, GrLcomp105780_c0_seq1, GrLcomp89863_c0_seq1, GrLcomp101699_c0_seq4, GrLcomp105780_c0_seq2, GrLcomp101699_c0_seq2
  Homologues of shikimate kinase (LOC_OS01G01302.1) = any of GrLcomp78106_c0_seq1, GrLcomp78099_c0_seq1
  Homologues of CS domain containing protein (LOC_OS10G42700.1) = any of GrLcomp109761_c0_seq7, GrLcomp63623_c0_seq2, GrLcomp63623_c0_seq1
Next: step 6

Step 6. 3-phosphoshikimate 1-carboxyvinyltransferase
SKMP + PEP => 5-enolpyruvyl-shikimate-3-phosphate + Pi
Takes place in: plastid stroma
Catalyst: Homologues of 3-phosphoshikimate 1-carboxyvinyltransferase (LOC_OS06G04280.1), 3-phosphoshikimate 1-carboxyvinyltransferase activity (EC 2.5.1.19)
Where:
  5-enolpyruvyl-shikimate-3-phosphate = 5-O-(1-carboxyvinyl)-3-phosphoshikimic acid
  Homologues of 3-phosphoshikimate 1-carboxyvinyltransferase (LOC_OS06G04280.1) = any of GrLcomp100714_c0_seq1, GrLcomp97027_c0_seq1
Next: step 7

Step 7. Chorismate synthase
5-enolpyruvyl-shikimate-3-phosphate + Pi => CRSM
Takes place in: plastid stroma
Catalyst: Homologues of chorismate synthase 2 (LOC_OS03G14990.1), chorismate synthase activity (EC 4.2.3.5)
Where:
  CRSM = chorismic acid
  Homologues of chorismate synthase 2 (LOC_OS03G14990.1) = any of GrLcomp81365_c0_seq1, GrLcomp60816_c0_seq1

Members (40): GrLcomp100714_c0_seq1, GrLcomp101461_c0_seq1, GrLcomp101461_c0_seq5, GrLcomp101699_c0_seq2, GrLcomp101699_c0_seq3, GrLcomp101699_c0_seq4, GrLcomp101699_c0_seq5, GrLcomp102014_c0_seq1, GrLcomp102475_c1_seq7, GrLcomp102475_c1_seq8, GrLcomp102475_c1_seq9, GrLcomp105780_c0_seq1, GrLcomp105780_c0_seq2, GrLcomp109761_c0_seq7, GrLcomp58146_c0_seq1, GrLcomp58582_c0_seq1, GrLcomp58582_c0_seq2, GrLcomp58582_c0_seq3, GrLcomp60525_c0_seq1, GrLcomp60525_c0_seq2, GrLcomp60525_c0_seq3, GrLcomp60525_c0_seq4, GrLcomp60816_c0_seq1, GrLcomp61318_c0_seq1, GrLcomp61318_c0_seq2, GrLcomp63623_c0_seq1, GrLcomp63623_c0_seq2, GrLcomp78099_c0_seq1, GrLcomp78106_c0_seq1, GrLcomp81365_c0_seq1, GrLcomp87930_c0_seq1, GrLcomp89863_c0_seq1, GrLcomp89863_c0_seq2, GrLcomp90824_c0_seq1, GrLcomp90824_c0_seq2, GrLcomp90824_c0_seq3, GrLcomp94255_c0_seq1, GrLcomp95877_c0_seq1, GrLcomp97027_c0_seq1, GrLcomp99155_c1_seq1